Pathways of neurodegeneration - multiple diseases - Delphinus delphis (saddleback dolphin) (part 1 of 2)
KEGG pathway ddp05022
Organism: Delphinus delphis (saddleback dolphin) (Eukaryotes > Animals > Mammals > Artiodactyla)
The steps and any description are KEGG's general ones. This genome's genes are matched to them by orthology.
Class: Human Diseases > Neurodegenerative disease

Interactions and regulation (reference wiring, genes placed by orthology)
- Protein binds UBA52 group (UBA52, RPS27A, UBB, UBC, 132433681 [RP-S27Ae], 132439676 [RP-S27Ae]).
- PRNP inhibits the complex of PSMA6 group (PSMA6, PSMA2, PSMA4, PSMA8, PSMA7, PSMA5, PSMA1, PSMA3, PSMB6, PSMB7, PSMB3, PSMB2, PSMB5, PSMB1, PSMB4) + PSMC2 group (PSMC2, PSMC1, PSMC4, PSMC6, PSMC3, PSMC5, PSMD2, PSMD1, PSMD3, PSMD12, PSMD11, PSMD6, PSMD7, PSMD13, PSMD4, PSMD14, PSMD8, ADRM1, SEM1).
- SOD1 inhibits the complex of PSMA6 group + PSMC2 group.
- SNCA inhibits the complex of PSMA6 group + PSMC2 group.
- Amyloid beta protein 40/Amyloid beta protein 42 inhibits the complex of PSMA6 group + PSMC2 group.
- HTT inhibits the complex of PSMA6 group + PSMC2 group.
- TARDBP indirectly activates PSMA6 group.
- Amyloid beta protein 40/Amyloid beta protein 42 activates CHRM1/CHRM3/CHRM5 and GRIN1 group (GRIN1, GRIN2A, GRIN2B, GRIN2C, GRIN2D).
- Amyloid beta protein 40/Amyloid beta protein 42 indirectly activates GRM5.
- CHRM1/CHRM3/CHRM5 activates GNAQ.
- GNAQ activates PLCB2 group (PLCB2, PLCB3, PLCB1, PLCB4, PLCG1).
- PLCB2 group activates Diacylglycerol and D-myo-Inositol 1,4,5-trisphosphate.
- Diacylglycerol activates PRKCA/PRKCB/PRKCG.
- PRKCA/PRKCB/PRKCG inhibits TRPC3.
- D-myo-Inositol 1,4,5-trisphosphate activates ITPR1/ITPR2.
- GRM5 activates GNAQ.
- Acetylcholine activates CHRM1/CHRM3/CHRM5.
- SPTBN2 inhibits GRM1 by phosphorylation.
- GRM1 activates GNAQ.
- UBE2L3/UBE2L6/132426792 [UBE2L3] binds UBA52 group.
- PRNP indirectly activates GRIN1 group.
- PSEN1/PSEN2 activates ITPR1/ITPR2 and RYR1/RYR2/RYR3.
- VAPB inhibits ATF6.
- ATF6 induces expression of DDIT3, HSPA5 and XBP1.
- UBA1 group (UBA1, UBA7, 132419240 [UBE1], 132419244 [UBE1]) binds UBA52 group.
- L-Glutamate activates GRM5, GRIN1 group and GRIA1 group (GRIA1, GRIA2, GRIA3, GRIA4).
- PDYN activates GRIN1 group.
- HTT has lost its interaction with DLG4.
- DLG4 activates GRIN1 group.
- AGPAT4 activates PLCB2 group.
- HTT activates ITPR1/ITPR2.
- ATXN2/ATXN2L/ATXN3 activates ITPR1/ITPR2.
- Calcium cation activates CALM3 group (CALM3, CALM1, CALML6, CALM2, 132418959 [CALM], 132419870 [CALM], 132431738 [CALM], 132440234 [CALM]).
- CALM3 group activates PPP3CA group (PPP3CA, PPP3CC, PPP3CB, PPP3R2, PPP3R1).
- PPP3CA group activates BAD by dephosphorylation.
- BAD indirectly activates 132424235 [CYC].
- 132424235 [CYC] activates CASP9.
- CASP9 activates CASP3.
- SOD1 inhibits HSPA5.
- HSPA5 inhibits ATF6, ERN1 and EIF2AK3.
- ERN1 activates XBP1 and TRAF2.
- TRAF2 activates MAP3K5 and 132429390 [CASP12].
- MAP3K5 activates MAP2K7.
- MAP2K7 activates MAPK9/MAPK8 by phosphorylation.
- XBP1 induces expression of DDIT3.
- EIF2AK3 activates EIF2S1.
- EIF2S1 activates ATF4.
- ATF4 induces expression of DDIT3.
- SNCA inhibits HSPA5.
- Amyloid beta protein 40/Amyloid beta protein 42 activates CACNA1B group (CACNA1B, CACNA1C, CACNA1D, CACNA1F, CACNA1S), 132419772 [CHRNA7] and FAS.
- FAS activates FADD.
- FADD activates CASP8.
- CASP8 activates BID.
- BID activates BAX and BAK1.
- PRNP inhibits CACNA1B group.
- HTT inhibits STX1A.
- STX1A inhibits CACNA1B group.
- PRNP inhibits HSPA5.
- HTT activates MAP3K10.
- MAP3K10 activates MAP2K7 by phosphorylation.
- Rotenone inhibits NDUFV1 group (NDUFV1, NDUFV2, NDUFV3, NDUFA1, NDUFA2, NDUFA3, COXFA4, COXFA4L2, NDUFA5, NDUFA6, NDUFA7, NDUFA8, NDUFA9, NDUFA10, NDUFAB1, NDUFA11, NDUFA12, NDUFA13, NDUFB2, NDUFB3, NDUFB4, NDUFB5, NDUFB7, NDUFB8, NDUFB9, NDUFB10, NDUFB11, NDUFS1, NDUFS2, NDUFS3, NDUFS4, NDUFS5, NDUFS6, NDUFS7, NDUFS8, NDUFC1, NDUFC2, 132437396 [NDUFC2]).
- FASLG activates FAS.
- 1-Methyl-4-phenylpyridinium inhibits NDUFV1 group.
- PINK1 inhibits NDUFV1 group.
- SNCA inhibits NDUFV1 group.
- TARDBP inhibits NDUFV1 group.
- LRRK2 indirectly activates 132424235 [CYC].
- HTT has lost its interaction with the complex of IFT57 + CASP8.
- The complex of IFT57 + CASP8 activates CASP3.
- 132429390 [CASP12] activates CASP3.
- Maneb inhibits UQCRFS1 group (UQCRFS1, CYC1, UQCRC1, UQCRC2, UQCRH, UQCRQ, UQCR10).
- SOD1 inhibits VDAC1 and TOMM40/TOMM40L.
- SOD1 indirectly activates Superoxide/Hydrogen peroxide.
- Amyloid beta protein 40/Amyloid beta protein 42 inhibits COX4I1 group (COX4I1, COX4I2, COX5A, COX5B, COX6A1, COX6A2, COX6B1, COX6B2, COX6C, COX7A1, COX7A2L, COX7A2, COX7B, COX7B2, COX7C, COX8C).
- HTT inhibits SDHA group (SDHA, SDHB, SDHC, 132426147 [SDHC], 132417523 [SDHD]) and UQCRFS1 group.
- BCL2 inhibits VDAC1.
- HTRA2 inhibits 132424235 [CYC].
- TRAP1 inhibits 132424235 [CYC].
- APAF1 activates CASP9.
- PINK1 has lost its interaction with AGPAT4.
- AGPAT4 has lost its interaction with MFN1/MFN2/132428982 [MFN1].
- Amyloid beta protein 40/Amyloid beta protein 42 activates PPID/132418803 [PPID].
- Amyloid beta protein 40/Amyloid beta protein 42 inhibits HSD17B10.
- HSD17B10 activates VDAC1 group (VDAC1, SLC25A4, SLC25A5, SLC25A6, SLC25A31, PPIF, VDAC2, VDAC3, 132439381 [SLC25A4S], 132434001 [VDAC3]).
- VDAC1 group indirectly activates 132424235 [CYC].
- PPID/132418803 [PPID] activates VDAC1 group.
- PARK7 has lost its interaction with BCL2L1.
- BCL2L1 has lost its interaction with BAX.
- BAX indirectly activates 132424235 [CYC].
- AGPAT4 has lost its interaction with BAX.
- TNF activates TNFRSF1A/TNFRSF1B.
- TNFRSF1A/TNFRSF1B activates DAXX.
- DAXX activates MAP3K5.
- MAP3K5 activates MAP2K3 and MAP2K6 by phosphorylation.
- MAP2K3 activates MAPK13 group (MAPK13, MAPK14, MAPK12, MAPK11) by phosphorylation.
- MAP2K6 activates MAPK13 group by phosphorylation.
- OPTN has lost its interaction with MAP1LC3B/MAP1LC3C/MAP1LC3A.
- NEFL inhibits KIF5B group (KIF5B, KIF5C, KIF5A, KLC3, KLC1, KLC2, KLC4).
- The complex of TBK1 + TANK activates SMCR8 by phosphorylation.
- The complex of TBK1 + TANK has lost its interaction with SQSTM1.
- SQSTM1 has lost its interaction with MAP1LC3B/MAP1LC3C/MAP1LC3A.
- RAB1A has lost its interaction with C9orf72.
- C9orf72 has lost its interaction with the complex of ULK1/ULK2 + ATG13 + ATG101.
- The complex of ULK1/ULK2 + ATG13 + ATG101 activates the complex of BECN1/BECN2 + PIK3R4 by phosphorylation.
- HTT inhibits BECN1/BECN2.
- ATXN3 has lost its interaction with BECN1/BECN2.
- ALS2 has lost its interaction with RAB5A.
- ALS2 binds RAC1.
- PSEN1 activates GSK3B.
- GSK3B inhibits KIF5B group by phosphorylation.
- NEFM inhibits KIF5B group.
- NEFH inhibits KIF5B group.
- MTOR inhibits ULK1/ULK2.
- ATG101 activates RB1CC1 by phosphorylation.
- The complex of BECN1/BECN2 + PIK3R4 + NRBF2 + PIK3C3 + ATG14 activates 1-Phosphatidyl-1D-myo-inositol 3-phosphate.
- 1-Phosphatidyl-1D-myo-inositol 3-phosphate activates WIPI1/WIPI2 and ZFYVE1.
- ATG2B/ATG2A binds WIPI1/WIPI2.
- Calcium cation activates PPP3CA group and CAPN1/132414909 [CAPN2].
- CAPN1/132414909 [CAPN2] activates CDK5R1.
- PPP3CA group activates GSK3B.
- GSK3B activates MAPT by phosphorylation.
- MAPT inhibits TUBAL3 group (TUBAL3, TUBA8, 132428350 [TUBA], 132428769 [TUBA], 132433649 [TUBA], 132433650 [TUBA], 132433651 [TUBA], 132436074 [TUBA], 132436079 [TUBA]) and TUBB4A group (TUBB4A, TUBB4B, TUBB, TUBB6, TUBB1, 132416269 [TUBB], 132432868 [TUBB], 132432869 [TUBB]).
- CALM3 group activates CAMK2A group (CAMK2A, CAMK2D, CAMK2B, CAMK2G).
- CAMK2A group activates MAPT by phosphorylation.
- CDK5R1 activates MAPT by phosphorylation.
- PRNP activates GSK3B and CSNK2A2 group (CSNK2A2, CSNK2A1, CSNK2B, 132438743 [CSNK2A]).
- CSNK2A2 group inhibits KIF5B group by phosphorylation.
- HTT activates MAPK9/MAPK8.
- MAPK9/MAPK8 inhibits KIF5B group by phosphorylation.
- FZD7 group (FZD7, FZD1, FZD2, FZD3, FZD4, FZD8, FZD5, FZD6, FZD10, FZD9) activates DVL2/DVL3/DVL1.
- DVL2/DVL3/DVL1 inhibits GSK3B.
- GSK3B inhibits CTNNB1 by phosphorylation.
- CDK5 activates MAPT by phosphorylation.
- SOD1 inhibits DNAH2 group (DNAH2, DNAH9, DNAH17, DNAH5, DNAH7, DNAH11, DNAH1, DNAH12, DNAH8, DNAH6, DNAH10, DNAH3, DNAI1, DNAI2, DNAL1, DNAL4).
- Amyloid beta protein 40/Amyloid beta protein 42 activates AGER.
- Amyloid beta protein 40/Amyloid beta protein 42 indirectly activates DKK4/DKK2/DKK1.
- DKK4/DKK2/DKK1 inhibits WNT1 group (WNT1, WNT2, WNT2B, WNT4, WNT5A, WNT5B, WNT6, WNT7A, WNT7B, WNT9B, WNT9A, WNT10A, WNT10B, WNT11, WNT16).
- WNT1 group activates the complex of LRP5/LRP6 + FZD7 group.
- AGER activates HRAS group (HRAS, KRAS, NRAS, 132422776 [HRAS]) and NOX1/CYBB/NOX4.
- NOX1/CYBB/NOX4 activates Superoxide.
- Superoxide activates RELA/NFKB1.
- RELA/NFKB1 induces expression of NOS2, PTGS2, TNF, IL6, IL1A/IL1B and CSF1.
- HRAS group activates ARAF/BRAF/RAF1.
- ARAF/BRAF/RAF1 activates MAP2K1/MAP2K2 by phosphorylation.
- MAP2K1/MAP2K2 activates MAPK1/MAPK3 by phosphorylation.
- [Protein]-N(epsilon)-(carboxymethyl)lysine/[Protein]-N(epsilon)-(carboxyethyl)lysine/[Protein]-pyrraline activates AGER.

Genes
- WNT2 (132430712): wingless-type MMTV integration site family, member 2 [K00182]
- WNT2B (132435237): wingless-type MMTV integration site family, member 2 [K00182]
- SDHA (132423706): (RefSeq) succinate dehydrogenase [ubiquinone] flavoprotein subunit, mitochondrial isoform X1 [K00234; EC 1.3.5.1]
- SDHB (132427590): (RefSeq) succinate dehydrogenase [ubiquinone] iron-sulfur subunit, mitochondrial [K00235; EC 1.3.5.1]
- 132426147: succinate dehydrogenase (ubiquinone) cytochrome b560 subunit [K00236]
- SDHC (132438794): succinate dehydrogenase (ubiquinone) cytochrome b560 subunit [K00236]
- 132417523: succinate dehydrogenase [ubiquinone] cytochrome b small subunit, mitochondrial-like [K00237]
- WNT4 (132414199): wingless-type MMTV integration site family, member 4 [K00408]
- UQCRFS1 (132416601): (RefSeq) cytochrome b-c1 complex subunit Rieske, mitochondrial [K00411; EC 7.1.1.8]
- CYC1 (132413352): ubiquinol-cytochrome c reductase cytochrome c1 subunit [K00413]
- UQCRC1 (132432266): ubiquinol-cytochrome c reductase core subunit 1 [K00414]
- UQCRC2 (132438064): ubiquinol-cytochrome c reductase core subunit 2 [K00415]
- UQCRH (132431764): ubiquinol-cytochrome c reductase subunit 6 [K00416]
- UQCRQ (132423293): ubiquinol-cytochrome c reductase subunit 8 [K00418]
- UQCR10 (132436527): ubiquinol-cytochrome c reductase subunit 9 [K00419]
- GPX2 (132419518): (RefSeq) glutathione peroxidase 2 [K00432; EC 1.11.1.9]
- GPX7 (132420582): (RefSeq) glutathione peroxidase 7 [K00432; EC 1.11.1.9]
- GPX8 (132422238): (RefSeq) probable glutathione peroxidase 8 isoform X1 [K00432; EC 1.11.1.9]
- GPX3 (132423141): (RefSeq) glutathione peroxidase 3 [K00432; EC 1.11.1.9]
- GPX1 (132432288): (RefSeq) glutathione peroxidase 1 [K00432; EC 1.11.1.9]
- 132432717: LOW QUALITY PROTEIN: epididymal secretory glutathione peroxidase-like [K00432; EC 1.11.1.9]
- 132432752: glutathione peroxidase 6-like [K00432; EC 1.11.1.9]
- WNT5A (132432392): wingless-type MMTV integration site family, member 5 [K00444]
- WNT5B (132434370): wingless-type MMTV integration site family, member 5 [K00444]
- WNT6 (132428005): wingless-type MMTV integration site family, member 6 [K00445]
- WNT7A (132431750): wingless-type MMTV integration site family, member 7 [K00572]
- WNT7B (132433376): wingless-type MMTV integration site family, member 7 [K00572]
- PIK3C3 (132436251): (RefSeq) phosphatidylinositol 3-kinase catalytic subunit type 3 isoform X1 [K00914; EC 2.7.1.137]
- WNT9B (132414948): wingless-type MMTV integration site family, member 9 [K01064]
- WNT9A (132421905): wingless-type MMTV integration site family, member 9 [K01064]
- PLCG1 (132437548): (RefSeq) 1-phosphatidylinositol 4,5-bisphosphate phosphodiesterase gamma-1 isoform X1 [K01116; EC 3.1.4.11]
- WNT10A (132428004): wingless-type MMTV integration site family, member 10 [K01357]
- WNT10B (132434516): wingless-type MMTV integration site family, member 10 [K01357]
- CAPN1 (132430063): (RefSeq) calpain-1 catalytic subunit [K01367; EC 3.4.22.52]
- WNT11 (132429058): wingless-type MMTV integration site family, member 11 [K01384]
- WNT16 (132430720): wingless-type MMTV integration site family, member 16 [K01558]
- APAF1 (132433973): apoptotic protease-activating factor [K02084]
- APC2 (132422560): (RefSeq) adenomatous polyposis coli protein 2 isoform X1 [K02085]
- APC (132423367): (RefSeq) adenomatous polyposis coli protein isoform X1 [K02085]
- CDK5 (132430821): (RefSeq) cyclin-dependent kinase 5 isoform X1 [K02090; EC 2.7.11.22]
- CTNNB1 (132432205): catenin beta 1 [K02105]
- ATP5PB (132435175): F-type H+-transporting ATPase subunit b [K02127]
- ATP5MC1 (132414404): F-type H+-transporting ATPase subunit c [K02128]
- ATP5MC3 (132428541): F-type H+-transporting ATPase subunit c [K02128]
- ATP5MC2 (132433734): F-type H+-transporting ATPase subunit c [K02128]
- ATP5PF (132424607): F-type H+-transporting ATPase subunit 6 [K02131]
- ATP5F1A (132436257): F-type H+-transporting ATPase subunit alpha [K02132]
- ATP5F1B (132433793): (RefSeq) ATP synthase subunit beta, mitochondrial [K02133; EC 7.1.2.2]
- ATP5F1D (132422552): F-type H+-transporting ATPase subunit delta [K02134]
- ATP5F1C (132421022): F-type H+-transporting ATPase subunit gamma [K02136]
- ATP5PO (132424569): F-type H+-transporting ATPase subunit O [K02137]
- ATP5PD (132414915): F-type H+-transporting ATPase subunit d [K02138]
- AXIN1 (132437851): axin 1 [K02157]
- BAD (132430030): Bcl-2-antagonist of cell death [K02158]
- BAX (132416829): apoptosis regulator BAX [K02159]
- BCL2 (132436327): apoptosis regulator Bcl-2 [K02161]
- DKK4 (132417715): dickkopf 1/2/4 [K02165]
- DKK2 (132425549): dickkopf 1/2/4 [K02165]
- DKK1 (132439367): dickkopf 1/2/4 [K02165]
- CALM3 (132416799): (RefSeq) calmodulin-3 [K02183]
- 132418959: calmodulin-like [K02183]
- 132419870: calmodulin-like [K02183]
- CALM1 (132420053): (RefSeq) calmodulin-1 [K02183]
- 132431738: calmodulin-1-like [K02183]
- CALML6 (132434171): (RefSeq) calmodulin-like protein 6 [K02183]
- CALM2 (132434924): (RefSeq) calmodulin-2 [K02183]
- 132440234: calmodulin-1-like [K02183]
- CASP3 (132417611): (RefSeq) caspase-3 isoform X1 [K02187; EC 3.4.22.56]
- FZD2 (132415337): frizzled 2 [K02235]
- COX4I1 (132417113): cytochrome c oxidase subunit 4 [K02263]
- COX4I2 (132438568): cytochrome c oxidase subunit 4 [K02263]
- COX5A (132420823): cytochrome c oxidase subunit 5a [K02264]
- COX5B (132435211): cytochrome c oxidase subunit 5b [K02265]
- COX6A1 (132435935): cytochrome c oxidase subunit 6a [K02266]
- COX6A2 (132438185): cytochrome c oxidase subunit 6a [K02266]
- COX6B1 (132416206): cytochrome c oxidase subunit 6b [K02267]
- COX6B2 (132416598): cytochrome c oxidase subunit 6b [K02267]
- COX6C (132413176): cytochrome c oxidase subunit 6c [K02268]
- COX7A1 (132416191): cytochrome c oxidase subunit 7a [K02270]
- COX7A2L (132434952): cytochrome c oxidase subunit 7a [K02270]
- COX7A2 (132437102): cytochrome c oxidase subunit 7a [K02270]
- COX7B (132418432): cytochrome c oxidase subunit 7b [K02271]
- COX7B2 (132425997): cytochrome c oxidase subunit 7b [K02271]
- COX7C (132423440): cytochrome c oxidase subunit 7c [K02272]
- COX8C (132427861): cytochrome c oxidase subunit 8 [K02273]
- DAXX (132432093): death-associated protein 6 [K02308]
- FZD3 (132427581): frizzled 3 [K02329]
- DVL2 (132414420): segment polarity protein dishevelled [K02353]
- DVL3 (132424883): segment polarity protein dishevelled [K02353]
- DVL1 (132426075): segment polarity protein dishevelled [K02353]
- FZD4 (132429617): frizzled 4 [K02354]
- FADD (132430152): FAS-associated death domain protein [K02373]
- FZD8 (132421088): frizzled 5/8 [K02375]
- FZD5 (132428405): frizzled 5/8 [K02375]
- FZD6 (132413199): frizzled 6 [K02376]
- FZD7 (132428434): frizzled 1/7 [K02432]
- FZD1 (132431052): frizzled 1/7 [K02432]
- NFKB1 (132425770): nuclear factor NF-kappa-B p105 subunit [K02580]
- PRKCA (132414178): (RefSeq) protein kinase C alpha type [K02677; EC 2.7.11.13]
- PSMA1 (132429795): (RefSeq) proteasome subunit alpha type-1 [K02725; EC 3.4.25.1]
- PSMA2 (132430894): (RefSeq) proteasome subunit alpha type-2 isoform X1 [K02726; EC 3.4.25.1]
- PSMA3 (132420243): (RefSeq) proteasome subunit alpha type-3 [K02727; EC 3.4.25.1]
- PSMA4 (132420790): (RefSeq) proteasome subunit alpha type-4 [K02728; EC 3.4.25.1]
- PSMA5 (132434940): (RefSeq) proteasome subunit alpha type-5 isoform X1 [K02729; EC 3.4.25.1]
- PSMA6 (132420336): (RefSeq) proteasome subunit alpha type-6 [K02730; EC 3.4.25.1]
- PSMA8 (132436601): (RefSeq) proteasome subunit alpha-type 8 isoform X1 [K02731; EC 3.4.25.1]
- PSMA7 (132438960): (RefSeq) proteasome subunit alpha type-7 [K02731; EC 3.4.25.1]
- PSMB1 (132436772): (RefSeq) proteasome subunit beta type-1 [K02732; EC 3.4.25.1]
- PSMB2 (132430040): (RefSeq) proteasome subunit beta type-2 [K02734; EC 3.4.25.1]
- PSMB3 (132414312): (RefSeq) proteasome subunit beta type-3 [K02735; EC 3.4.25.1]
- PSMB4 (132422539): (RefSeq) proteasome subunit beta type-4 [K02736; EC 3.4.25.1]
- PSMB5 (132420423): (RefSeq) proteasome subunit beta type-5 [K02737; EC 3.4.25.1]
- PSMB6 (132415210): (RefSeq) proteasome subunit beta type-6 [K02738; EC 3.4.25.1]
- PSMB7 (132427078): (RefSeq) proteasome subunit beta type-7 [K02739; EC 3.4.25.1]
- 132422776: GTPase HRas [K02833]
- HRAS (132430204): GTPase HRas [K02833]
- FZD10 (132436440): frizzled 9/10 [K02842]
- FZD9 (132438855): frizzled 9/10 [K02842]
- UBA52 (132422900): ubiquitin-large subunit ribosomal protein L40e [K02927]
- 132433681: ubiquitin-ribosomal protein eS31 fusion protein-like [K02977]
- RPS27A (132434901): ubiquitin-ribosomal protein eS31 fusion protein [K02977]
- 132439676: ubiquitin-ribosomal protein eS31 fusion protein-like [K02977]
- PSMD2 (132424876): 26S proteasome regulatory subunit N1 [K03028]
- PSMD4 (132436795): 26S proteasome regulatory subunit N10 [K03029]
- PSMD14 (132428605): 26S proteasome regulatory subunit N11 [K03030]
- PSMD8 (132415943): 26S proteasome regulatory subunit N12 [K03031]
- PSMD1 (132428307): 26S proteasome regulatory subunit N2 [K03032]
- PSMD3 (132414031): 26S proteasome regulatory subunit N3 [K03033]
- PSMD12 (132415016): 26S proteasome regulatory subunit N5 [K03035]
- PSMD11 (132414786): 26S proteasome regulatory subunit N6 [K03036]
- PSMD6 (132432428): 26S proteasome regulatory subunit N7 [K03037]
- PSMD7 (132416264): 26S proteasome regulatory subunit N8 [K03038]
- PSMD13 (132430213): 26S proteasome regulatory subunit N9 [K03039]
- PSMC2 (132430938): 26S proteasome regulatory subunit T1 [K03061]
- PSMC1 (132420055): 26S proteasome regulatory subunit T2 [K03062]
- PSMC4 (132417340): 26S proteasome regulatory subunit T3 [K03063]
- PSMC6 (132420271): 26S proteasome regulatory subunit T4 [K03064]
- PSMC3 (132429920): 26S proteasome regulatory subunit T5 [K03065]
- PSMC5 (132414755): 26S proteasome regulatory subunit T6 [K03066]
- LRP5 (132430143): low density lipoprotein receptor-related protein 5/6 [K03068]
- LRP6 (132433503): low density lipoprotein receptor-related protein 5/6 [K03068]
- GSK3B (132424716): (RefSeq) glycogen synthase kinase-3 beta isoform X1 [K03083; EC 2.7.11.26]
- FRAT2 (132439752): frequently rearranged in advanced T-cell lymphomas 2 [K03096]
- CSNK2A2 (132416703): (RefSeq) casein kinase II subunit alpha' [K03097; EC 2.7.11.1]
- CSNK2A1 (132437737): (RefSeq) LOW QUALITY PROTEIN: casein kinase II subunit alpha [K03097; EC 2.7.11.1]
- 132438743: casein kinase II subunit alpha [K03097; EC 2.7.11.1]
- CSNK2B (132431771): (RefSeq) casein kinase II subunit beta isoform X1 [K03115]
- TNF (132431776): tumor necrosis factor [K03156]
- TNFRSF1A (132433434): tumor necrosis factor receptor superfamily member 1A isoform X1 [K03158]
- TRAF2 (132426910): (RefSeq) TNF receptor-associated factor 2 [K03173; EC 2.3.2.27]
- UBA1 (132418853): (RefSeq) ubiquitin-like modifier-activating enzyme 1 [K03178; EC 6.2.1.45]
- 132419240: LOW QUALITY PROTEIN: ubiquitin-like modifier-activating enzyme 1 [K03178; EC 6.2.1.45]
- 132419244: LOW QUALITY PROTEIN: ubiquitin-like modifier-activating enzyme 1 [K03178; EC 6.2.1.45]
- WNT1 (132434517): wingless-type MMTV integration site family, member 1 [K03209]
- EIF2S1 (132420188): translation initiation factor 2 subunit 1 [K03237]
- CAT (132429863): (RefSeq) catalase isoform X1 [K03781; EC 1.11.1.6]
- 132414909: calpain-2 catalytic subunit isoform X1 [K03853; EC 3.4.22.53]
- NDUFS1 (132428418): (RefSeq) NADH-ubiquinone oxidoreductase 75 kDa subunit, mitochondrial [K03934; EC 7.1.1.2]
- NDUFS2 (132438715): (RefSeq) NADH dehydrogenase [ubiquinone] iron-sulfur protein 2, mitochondrial [K03935; EC 7.1.1.2]
- NDUFS3 (132429924): (RefSeq) NADH dehydrogenase [ubiquinone] iron-sulfur protein 3, mitochondrial [K03936; EC 7.1.1.2]
- NDUFS4 (132422246): NADH dehydrogenase (ubiquinone) Fe-S protein 4 [K03937]
- NDUFS5 (132430451): NADH dehydrogenase (ubiquinone) Fe-S protein 5 [K03938]
- NDUFS6 (132423694): NADH dehydrogenase (ubiquinone) Fe-S protein 6 [K03939]
- NDUFS7 (132422556): (RefSeq) NADH dehydrogenase [ubiquinone] iron-sulfur protein 7, mitochondrial [K03940; EC 7.1.1.2]
- NDUFS8 (132430137): (RefSeq) NADH dehydrogenase [ubiquinone] iron-sulfur protein 8, mitochondrial isoform X1 [K03941; EC 7.1.1.2]
- NDUFV1 (132430132): (RefSeq) NADH dehydrogenase [ubiquinone] flavoprotein 1, mitochondrial [K03942; EC 7.1.1.2]
- NDUFV2 (132436143): (RefSeq) NADH dehydrogenase [ubiquinone] flavoprotein 2, mitochondrial [K03943; EC 7.1.1.2]
- NDUFV3 (132424531): NADH dehydrogenase (ubiquinone) flavoprotein 3 [K03944]
- NDUFA1 (132418015): NADH dehydrogenase (ubiquinone) 1 alpha subcomplex subunit 1 [K03945]
- NDUFA2 (132423221): NADH dehydrogenase (ubiquinone) 1 alpha subcomplex subunit 2 [K03946]
- NDUFA3 (132415922): NADH dehydrogenase (ubiquinone) 1 alpha subcomplex subunit 3 [K03947]
- COXFA4 (132431016): NADH dehydrogenase (ubiquinone) 1 alpha subcomplex subunit 4 [K03948]
- COXFA4L2 (132433810): NADH dehydrogenase (ubiquinone) 1 alpha subcomplex subunit 4 [K03948]
